Murein Biosynthesis in Bacillus halmapalus DSM 8723
Subsystem of EMBL GEMs Bacillus halmapalus DSM 8723, a genome-scale metabolic model of Bacillus halmapalus DSM 8723. It holds 5 reactions and 4 genes.
The model file names no subsystems; reactions are grouped by the subsystem or pathway that their identifiers have in BiGG, VMH, KEGG or MetaCyc, so a group may be only a fragment of its pathway.

1. Murein D,D-carboxypeptidase (murein5p4p) (periplasm) (MDDCP4pp), EC 3.4.16.4
   H2O + Two linked disacharide pentapeptide and tetrapeptide murein units (uncrosslinked, middle of chain) → D-Alanine + Two linked disacharide tetrapeptide murein units (uncrosslinked, middle of chain)  (periplasm)

2. Murein polymerizing transglycosylase (MPTG)
   2 Undecaprenyl-diphospho-N-acetylmuramoyl-(N-acetylglucosamine)-L-ala-D-glu-meso-2,6-diaminopimeloyl-D-ala-D-ala [cytosol] → 2 H+ [cytosol] + 2 Undecaprenyl diphosphate [cytosol] + Two linked disacharide pentapeptide murein units (uncrosslinked, middle of chain) [periplasm]
   Genes: WP_078378577.1 or WP_078380987.1

3. Murein crosslinking transpeptidase 1A:(A2pm->D-ala) (periplasm) (MCTP1App)
   Two linked disacharide pentapeptide murein units (uncrosslinked, middle of chain) → D-Alanine + Two disacharide linked murein units, pentapeptide crosslinked tetrapeptide (A2pm->D-ala) (middle of chain)  (periplasm)
   Genes: WP_078379693.1 or WP_078380444.1

4. Murein crosslinking transpeptidase 1B:(A2pm->A2pm) (periplasm) (MCTP1Bpp)
   Two linked disacharide pentapeptide murein units (uncrosslinked, middle of chain) → D-Alanyl-D-alanine + Two disacharide linked murein units, pentapeptide corsslinked tripeptide (A2pm->A2pm) (middle of chain)  (periplasm)
   Genes: WP_078380444.1

5. Murein L,D-carboxypeptidase (murein5px3p) (periplasm) (MLDCP3App), EC 3.4.17.13
   H2O + Two disacharide linked murein units, pentapeptide corsslinked tripeptide (A2pm->A2pm) (middle of chain) → D-Alanyl-D-alanine + Two disacharide linked murein units, tripeptide crosslinked tripeptide (A2pm->A2pm) (middle of chain)  (periplasm)